Lelliottia_amnigena_S43_bc43_testmultiplegenomes (TheMEMOLab/SalmonMicrobialGenomeAtlas_SMGA): Cell wall biosynthesis
Organism: Lelliottia amnigena
48 reactions and 89 genes.

- N-Acetyl-D-glucosamine(anhydrous)N-Acetylmuramyl-tripeptide + H2O → L-alanine-D-glutamate-meso-2,6-diaminoheptanedioate + N-Acetyl-D-glucosamine(anhydrous)N-Acetylmuramic acid in the cytosol. N-Acetyl-D-glucosamine(anhydrous)N-Acetylmuramyl-tripeptide amidase, encoded by (Lelliottia_amnigena_S43_bc43__testmultiplegenomes.RAST.CDS.6887 or Lelliottia_amnigena_S43_bc43__testmultiplegenomes.RAST.CDS.5726 or Lelliottia_amnigena_S43_bc43__testmultiplegenomes.RAST.CDS.5727) or (Lelliottia_amnigena_S43_bc43__testmultiplegenomes.RAST.CDS.2663 or Lelliottia_amnigena_S43_bc43__testmultiplegenomes.RAST.CDS.3289 or Lelliottia_amnigena_S43_bc43__testmultiplegenomes.RAST.CDS.2662 or Lelliottia_amnigena_S43_bc43__testmultiplegenomes.RAST.CDS.6887 or Lelliottia_amnigena_S43_bc43__testmultiplegenomes.RAST.CDS.66).
- L-alanine-D-glutamate ⇌ L-alanine-L-glutamate in the cytosol. L-alanyl-gamma-glutamate epimerase (EC 5.1.1.20), encoded by Lelliottia_amnigena_S43_bc43__testmultiplegenomes.RAST.CDS.1994 or Lelliottia_amnigena_S43_bc43__testmultiplegenomes.RAST.CDS.1993.
- applipoprotein + phosphatidylethanolamine (dihexadecanoyl, n-C16:0) ⇌ 2-Acyl-sn-glycero-3-phosphoethanolamine (n-C16:0) + H+ + Lipoprotein in the cytosol. apolipoprotein N-acyltransferase (phosphatidylethanolamine, periplasm), encoded by Lelliottia_amnigena_S43_bc43__testmultiplegenomes.RAST.CDS.6531 or Lelliottia_amnigena_S43_bc43__testmultiplegenomes.RAST.CDS.6533 or Lelliottia_amnigena_S43_bc43__testmultiplegenomes.RAST.CDS.6532 or Lelliottia_amnigena_S43_bc43__testmultiplegenomes.RAST.CDS.6534.
- applipoprotein + Phosphatidylglycerol (dihexadecanoyl, n-C16:0) ⇌ 2-Acyl-sn-glycero-3-phosphoglycerol (n-C16:0) + H+ + Lipoprotein in the cytosol. apolipoprotein N-acyltransferase (phosphatidylglycerol, periplasm), encoded by Lelliottia_amnigena_S43_bc43__testmultiplegenomes.RAST.CDS.6531 or Lelliottia_amnigena_S43_bc43__testmultiplegenomes.RAST.CDS.6534 or Lelliottia_amnigena_S43_bc43__testmultiplegenomes.RAST.CDS.6532 or Lelliottia_amnigena_S43_bc43__testmultiplegenomes.RAST.CDS.6533.
- 1,6-anhydrous-N-Acetylmuramyl-tripeptide + H2O → L-alanine-D-glutamate-meso-2,6-diaminoheptanedioate + 1,6-anhydrous-N-Acetylmuramate in the cytosol. anhydrous-N-Acetylmuramyl-tripeptide amidase, encoded by (Lelliottia_amnigena_S43_bc43__testmultiplegenomes.RAST.CDS.6887 or Lelliottia_amnigena_S43_bc43__testmultiplegenomes.RAST.CDS.5726 or Lelliottia_amnigena_S43_bc43__testmultiplegenomes.RAST.CDS.5727) or (Lelliottia_amnigena_S43_bc43__testmultiplegenomes.RAST.CDS.6887 or Lelliottia_amnigena_S43_bc43__testmultiplegenomes.RAST.CDS.2662 or Lelliottia_amnigena_S43_bc43__testmultiplegenomes.RAST.CDS.66 or Lelliottia_amnigena_S43_bc43__testmultiplegenomes.RAST.CDS.2663 or Lelliottia_amnigena_S43_bc43__testmultiplegenomes.RAST.CDS.3289).
- 1,6-anhydrous-N-Acetylmuramate + ATP + H2O → N-acetylmuramate 6-phosphate + ADP + H+ in the cytosol. 1,6-anhydrous-N-Acetylmuramate kinase, encoded by Lelliottia_amnigena_S43_bc43__testmultiplegenomes.RAST.CDS.7728 or Lelliottia_amnigena_S43_bc43__testmultiplegenomes.RAST.CDS.7729.
- N-acetylmuramate 6-phosphate + H2O → N-acetyl-D-glucosamine 6-phosphate(2-) + D-lactate in the cytosol. N-acetylmuramate 6-phosphate hydrolase (EC 4.2.1.126), encoded by Lelliottia_amnigena_S43_bc43__testmultiplegenomes.RAST.CDS.2842 or Lelliottia_amnigena_S43_bc43__testmultiplegenomes.RAST.CDS.2843 or Lelliottia_amnigena_S43_bc43__testmultiplegenomes.RAST.CDS.2841.
- 1,6-anhydrous-N-Acetylmuramyl-tetrapeptide + H2O → L-alanine-D-glutamate-meso-2,6-diaminoheptanedioate-D-alanine + 1,6-anhydrous-N-Acetylmuramate in the cytosol. anhydrous-N-Acetylmuramyl-tetrapeptide amidase, encoded by (Lelliottia_amnigena_S43_bc43__testmultiplegenomes.RAST.CDS.6887 or Lelliottia_amnigena_S43_bc43__testmultiplegenomes.RAST.CDS.5726 or Lelliottia_amnigena_S43_bc43__testmultiplegenomes.RAST.CDS.5727) or (Lelliottia_amnigena_S43_bc43__testmultiplegenomes.RAST.CDS.2663 or Lelliottia_amnigena_S43_bc43__testmultiplegenomes.RAST.CDS.3289 or Lelliottia_amnigena_S43_bc43__testmultiplegenomes.RAST.CDS.66 or Lelliottia_amnigena_S43_bc43__testmultiplegenomes.RAST.CDS.6887 or Lelliottia_amnigena_S43_bc43__testmultiplegenomes.RAST.CDS.2662).
- L-alanine-D-glutamate-meso-2,6-diaminoheptanedioate-D-alanine + ATP + UDP-N-acetylmuramate → ADP + H+ + phosphate + UDP-N-acetylmuramoyl-L-alanyl-D-gamma-glutamyl-meso-2,6-diaminopimelate-D-alanine in the cytosol. UDP-N-acetylmuramate:L-alanyl-gamma-D-glutamyl-meso-diaminopimelate-D-alanine ligase, encoded by Lelliottia_amnigena_S43_bc43__testmultiplegenomes.RAST.CDS.5275 or Lelliottia_amnigena_S43_bc43__testmultiplegenomes.RAST.CDS.5273 or Lelliottia_amnigena_S43_bc43__testmultiplegenomes.RAST.CDS.5272 or Lelliottia_amnigena_S43_bc43__testmultiplegenomes.RAST.CDS.5274.
- H2O + UDP-N-acetylmuramoyl-L-alanyl-D-gamma-glutamyl-meso-2,6-diaminopimelate-D-alanine → D-alanine + UDP-N-acetylmuramoyl-L-alanyl-D-gamma-glutamyl-meso-2,6-diaminopimelate in the cytosol. UDP-N-acetylmuramoyl-L-alanyl-D-gamma-glutamyl-meso-2,6-diaminopimelate-D-alanine L,D-carboxypeptidase, encoded by Lelliottia_amnigena_S43_bc43__testmultiplegenomes.RAST.CDS.2375 or Lelliottia_amnigena_S43_bc43__testmultiplegenomes.RAST.CDS.2373 or Lelliottia_amnigena_S43_bc43__testmultiplegenomes.RAST.CDS.2374.
- H2O + two disacharide linked murein units, pentapeptide crosslinked tetrapeptide (A2pm->D-ala) (middle of chain) ⇌ D-alanine + two disacharide linked murein units, tetrapeptide corsslinked tetrapeptide (A2pm->D-ala) (middle of chain) in the cytosol. murein D,D-carboxypeptidase (murein5px4p) (periplasm), encoded by Lelliottia_amnigena_S43_bc43__testmultiplegenomes.RAST.CDS.4061 or Lelliottia_amnigena_S43_bc43__testmultiplegenomes.RAST.CDS.985 or Lelliottia_amnigena_S43_bc43__testmultiplegenomes.RAST.CDS.6849 or Lelliottia_amnigena_S43_bc43__testmultiplegenomes.RAST.CDS.6497 or Lelliottia_amnigena_S43_bc43__testmultiplegenomes.RAST.CDS.4062 or Lelliottia_amnigena_S43_bc43__testmultiplegenomes.RAST.CDS.6848 or Lelliottia_amnigena_S43_bc43__testmultiplegenomes.RAST.CDS.4063 or Lelliottia_amnigena_S43_bc43__testmultiplegenomes.RAST.CDS.984.
- H2O + two linked disacharide pentapeptide and tetrapeptide murein units (uncrosslinked, middle of chain) ⇌ D-alanine + two linked disacharide tetrapeptide murein units (uncrosslinked, middle of chain) in the cytosol. murein D,D-carboxypeptidase (murein5p4p) (periplasm), encoded by Lelliottia_amnigena_S43_bc43__testmultiplegenomes.RAST.CDS.4061 or Lelliottia_amnigena_S43_bc43__testmultiplegenomes.RAST.CDS.985 or Lelliottia_amnigena_S43_bc43__testmultiplegenomes.RAST.CDS.6849 or Lelliottia_amnigena_S43_bc43__testmultiplegenomes.RAST.CDS.6497 or Lelliottia_amnigena_S43_bc43__testmultiplegenomes.RAST.CDS.4062 or Lelliottia_amnigena_S43_bc43__testmultiplegenomes.RAST.CDS.6848 or Lelliottia_amnigena_S43_bc43__testmultiplegenomes.RAST.CDS.4063 or Lelliottia_amnigena_S43_bc43__testmultiplegenomes.RAST.CDS.984.
- D-Alanyl-D-alanine + ATP + UDP-N-acetylmuramoyl-L-alanyl-D-gamma-glutamyl-meso-2,6-diaminopimelate → ADP + H+ + phosphate + UDP-N-acetylmuramoyl-L-alanyl-D-glutamyl-meso-2,6-diaminopimeloyl-D-alanyl-D-alanine in the cytosol. UDP-N-acetylmuramoyl-L-alanyl-D-glutamyl-meso-2,6-diaminopimeloyl-D-alanyl-D-alanine synthetase (EC 6.3.2.10), encoded by Lelliottia_amnigena_S43_bc43__testmultiplegenomes.RAST.CDS.5671 or Lelliottia_amnigena_S43_bc43__testmultiplegenomes.RAST.CDS.5669 or Lelliottia_amnigena_S43_bc43__testmultiplegenomes.RAST.CDS.5670.
- Undecaprenyl phosphate + UDP-N-acetylmuramoyl-L-alanyl-D-glutamyl-meso-2,6-diaminopimeloyl-D-alanyl-D-alanine → Undecaprenyl-diphospho-N-acetylmuramoyl-L-alanyl-D-glutamyl-meso-2,6-diaminopimeloyl-D-alanyl-D-alanine + UMP in the cytosol. phospho-N-acetylmuramoyl-pentapeptide-transferase (meso-2,6-diaminopimelate) (EC 2.7.8.13), encoded by Lelliottia_amnigena_S43_bc43__testmultiplegenomes.RAST.CDS.5676 or Lelliottia_amnigena_S43_bc43__testmultiplegenomes.RAST.CDS.5675 or Lelliottia_amnigena_S43_bc43__testmultiplegenomes.RAST.CDS.5672 or Lelliottia_amnigena_S43_bc43__testmultiplegenomes.RAST.CDS.5677 or Lelliottia_amnigena_S43_bc43__testmultiplegenomes.RAST.CDS.5673 or Lelliottia_amnigena_S43_bc43__testmultiplegenomes.RAST.CDS.5674.
- UDP-N-acetyl-alpha-D-glucosamine(2-) + Undecaprenyl-diphospho-N-acetylmuramoyl-L-alanyl-D-glutamyl-meso-2,6-diaminopimeloyl-D-alanyl-D-alanine → H+ + Undecaprenyl-diphospho-N-acetylmuramoyl-(N-acetylglucosamine)-L-ala-D-glu-meso-2,6-diaminopimeloyl-D-ala-D-ala + UDP in the cytosol. UDP-N-acetylglucosamine-N-acetylmuramyl-(pentapeptide)pyrophosphoryl-undecaprenol N-acetylglucosamine transferase (EC 2.4.1.227), encoded by Lelliottia_amnigena_S43_bc43__testmultiplegenomes.RAST.CDS.5686 or Lelliottia_amnigena_S43_bc43__testmultiplegenomes.RAST.CDS.5685 or Lelliottia_amnigena_S43_bc43__testmultiplegenomes.RAST.CDS.5684 or Lelliottia_amnigena_S43_bc43__testmultiplegenomes.RAST.CDS.5687.
- ATP + Ammonium + Undecaprenyl-diphospho-N-acetylmuramoyl-(N-acetylglucosamine)-L-ala-D-glu-meso-2,6-diaminopimeloyl-D-ala-D-ala → ADP + H+ + phosphate + Undecaprenyl-diphospho-N-acetylmuramoyl-(N-acetylglucosamine)-L-alanyl-D-glutaminyl-meso-2,6-diaminopimeloyl-D-alanyl-D-alanine in the cytosol. glutamine synthetase (uaagmda) (EC 6.3.1.2), encoded by Lelliottia_amnigena_S43_bc43__testmultiplegenomes.RAST.CDS.5027 or Lelliottia_amnigena_S43_bc43__testmultiplegenomes.RAST.CDS.5026.
- Peptidoglycan polymer (n-1 subunits) + H+ + Undecaprenyl-diphospho-N-acetylmuramoyl-(N-acetylglucosamine)-L-ala-D-glu-meso-2,6-diaminopimeloyl-D-ala-D-ala → Peptidoglycan polymer (n subunits) + CO2 + Undecaprenyl diphosphate in the cytosol. Peptidoglycan subunit synthesis, encoded by Lelliottia_amnigena_S43_bc43__testmultiplegenomes.RAST.CDS.5805 or Lelliottia_amnigena_S43_bc43__testmultiplegenomes.RAST.CDS.5808 or Lelliottia_amnigena_S43_bc43__testmultiplegenomes.RAST.CDS.4425 or Lelliottia_amnigena_S43_bc43__testmultiplegenomes.RAST.CDS.5809 or Lelliottia_amnigena_S43_bc43__testmultiplegenomes.RAST.CDS.5811 or Lelliottia_amnigena_S43_bc43__testmultiplegenomes.RAST.CDS.5810 or Lelliottia_amnigena_S43_bc43__testmultiplegenomes.RAST.CDS.5812 or Lelliottia_amnigena_S43_bc43__testmultiplegenomes.RAST.CDS.5813 or Lelliottia_amnigena_S43_bc43__testmultiplegenomes.RAST.CDS.5807 or Lelliottia_amnigena_S43_bc43__testmultiplegenomes.RAST.CDS.5806 or Lelliottia_amnigena_S43_bc43__testmultiplegenomes.RAST.CDS.4424.
- H2O + Undecaprenyl diphosphate → H+ + phosphate + Undecaprenyl phosphate in the cytosol. undecaprenyl-diphosphatase, encoded by Lelliottia_amnigena_S43_bc43__testmultiplegenomes.RAST.CDS.3834.
- UDP-N-acetyl-alpha-D-glucosamine(2-) + Undecaprenyl phosphate → UMP + Undecaprenyl diphospho N-acetyl-glucosamine in the cytosol. UDP-N-acetylglucosamine:undecaprenylphosphate N-acetylglucosamine -1-phosphate transferase, encoded by Lelliottia_amnigena_S43_bc43__testmultiplegenomes.RAST.CDS.4876.
- UDP-N-acetyl-D-mannosaminouronate + Undecaprenyl diphospho N-acetyl-glucosamine → H+ + UDP + Undecaprenyl-diphospho-N-acetylglucosamine-N-acetylmannosaminuronate in the cytosol. UDP-N-acetyl-D-mannosaminuronic acid transferase (EC 2.4.1.180), encoded by Lelliottia_amnigena_S43_bc43__testmultiplegenomes.RAST.CDS.4864 or Lelliottia_amnigena_S43_bc43__testmultiplegenomes.RAST.CDS.4865.
- dTDP-4-acetamido-4,6-dideoxy-D-galactose + Undecaprenyl-diphospho-N-acetylglucosamine-N-acetylmannosaminuronate → dTDP + H+ + Undecaprenyl-diphospho N-acetylglucosamine-N-acetylmannosaminuronate-N-acetamido-4,6-dideoxy-D-galactose in the cytosol. dTDP-N-4-acetamido-4,6-dideoxy-D-galactose transferase (EC 2.4.1.325), encoded by Lelliottia_amnigena_S43_bc43__testmultiplegenomes.RAST.CDS.4867.
- UDP-N-acetylmuramoyl-L-alanyl-gamma-D-glutamyl-L-lysyl-D-alanyl-D-alanine + Undecaprenyl phosphate → Undecaprenyl-diphospho-N-acetylmuramoyl-L-alanyl-gamma-D-glutamyl-L-lysyl-D-alanyl-D-alanine + UMP in the cytosol. phospho-N-acetylmuramoyl-pentapeptide-transferase (gamma-glutamate) (EC 2.7.8.13), encoded by Lelliottia_amnigena_S43_bc43__testmultiplegenomes.RAST.CDS.5673 or Lelliottia_amnigena_S43_bc43__testmultiplegenomes.RAST.CDS.5677 or Lelliottia_amnigena_S43_bc43__testmultiplegenomes.RAST.CDS.5674 or Lelliottia_amnigena_S43_bc43__testmultiplegenomes.RAST.CDS.5672 or Lelliottia_amnigena_S43_bc43__testmultiplegenomes.RAST.CDS.5675 or Lelliottia_amnigena_S43_bc43__testmultiplegenomes.RAST.CDS.5676.
- Undecaprenyl-diphospho-N-acetylmuramoyl-L-alanyl-gamma-D-glutamyl-L-lysyl-D-alanyl-D-alanine + UDP-N-acetyl-alpha-D-glucosamine(2-) → H+ + Undecaprenyl-diphospho-N-acetylmuramoyl-(N-acetylglucosamine)-L-alanyl-gamma-D-glutamyl-L-lysyl-D-alanyl-D-alanine + UDP in the cytosol. UDP-N-acetylglucosamine-N-acetylmuramyl-(pentapeptide)pyrophosphoryl-undecaprenol N-acetylglucosamine transferase (EC 2.4.1.227), encoded by Lelliottia_amnigena_S43_bc43__testmultiplegenomes.RAST.CDS.5684 or Lelliottia_amnigena_S43_bc43__testmultiplegenomes.RAST.CDS.5687 or Lelliottia_amnigena_S43_bc43__testmultiplegenomes.RAST.CDS.5686 or Lelliottia_amnigena_S43_bc43__testmultiplegenomes.RAST.CDS.5685.
- ATP + Ammonium + Undecaprenyl-diphospho-N-acetylmuramoyl-(N-acetylglucosamine)-L-alanyl-gamma-D-glutamyl-L-lysyl-D-alanyl-D-alanine → ADP + H+ + phosphate + Undecaprenyl-diphospho-N-acetylmuramoyl-(N-acetylglucosamine)-L-alanyl-D-isoglutaminyl-L-lysyl-D-alanyl-D-alanine in the cytosol. glutamine synthetase (uaaGgla) (EC 6.3.1.2, 6.3.5.-), encoded by Lelliottia_amnigena_S43_bc43__testmultiplegenomes.RAST.CDS.5027 or Lelliottia_amnigena_S43_bc43__testmultiplegenomes.RAST.CDS.5026.
- Acetyl-CoA + D-Glucosamine 1-phosphate → N-Acetyl-D-glucosamine 1-phosphate + CoA + H+ in the cytosol. glucosamine-1-phosphate N-acetyltransferase (EC 2.3.1.157, 2.3.1.4), encoded by Lelliottia_amnigena_S43_bc43__testmultiplegenomes.RAST.CDS.5090 and Lelliottia_amnigena_S43_bc43__testmultiplegenomes.RAST.CDS.5090.
- ATP + Ammonium + Undecaprenyl-diphospho-N-acetylmuramoyl-(N-acetylglucosamine)-L-alanyl-D-glutamyl-L-lysyl-D-alanyl-D-alanine → ADP + H+ + phosphate + Undecaprenyl-diphospho-N-acetylmuramoyl-(N-acetylglucosamine)-L-alanyl-D-glutaminyl-L-lysyl-D-alanyl-D-alanine in the cytosol. glutamine synthetase (uaaAgld) (EC 6.3.1.2), encoded by Lelliottia_amnigena_S43_bc43__testmultiplegenomes.RAST.CDS.5026 or Lelliottia_amnigena_S43_bc43__testmultiplegenomes.RAST.CDS.5027.
- Glycerol 3-phosphate + fa6coa,Iso-C16:0 CoA Isohexadecanoyl-CoA ⇌ 1-hexadecanoyl-sn-glycerol 3-phosphate + CoA in the cytosol. Hexadecanoyl(palmitoyl)-glycerol-3-phosphate O-acyltransferase, encoded by (Lelliottia_amnigena_S43_bc43__testmultiplegenomes.RAST.CDS.215 or Lelliottia_amnigena_S43_bc43__testmultiplegenomes.RAST.CDS.216) or Lelliottia_amnigena_S43_bc43__testmultiplegenomes.RAST.CDS.3836.
- H2O + three disacharide linked murein units (tetrapeptide crosslinked tetrapeptide (A2pm->D-ala) & tetrapeptide corsslinked tetrapepti... <Preview truncated at 128 characters> ⇌ three disacharide linked murein units (tetrapeptide crosslinked tetrapeptide (A2pm->D-ala), one uncrosslinked tetrapaptide) (mid... <Preview truncated at 128 characters> in the cytosol. murein D,D-endopeptidase (murein4px4px4p) (periplasm), encoded by Lelliottia_amnigena_S43_bc43__testmultiplegenomes.RAST.CDS.984 or Lelliottia_amnigena_S43_bc43__testmultiplegenomes.RAST.CDS.4063 or Lelliottia_amnigena_S43_bc43__testmultiplegenomes.RAST.CDS.6848 or Lelliottia_amnigena_S43_bc43__testmultiplegenomes.RAST.CDS.6497 or Lelliottia_amnigena_S43_bc43__testmultiplegenomes.RAST.CDS.4062 or Lelliottia_amnigena_S43_bc43__testmultiplegenomes.RAST.CDS.6849 or Lelliottia_amnigena_S43_bc43__testmultiplegenomes.RAST.CDS.985 or Lelliottia_amnigena_S43_bc43__testmultiplegenomes.RAST.CDS.4061.
- D-Glucosamine 1-phosphate ⇌ D-Glucosamine 6-phosphate in the cytosol. phosphoglucosamine mutase (EC 5.4.2.10), encoded by Lelliottia_amnigena_S43_bc43__testmultiplegenomes.RAST.CDS.4046 or Lelliottia_amnigena_S43_bc43__testmultiplegenomes.RAST.CDS.4047 or Lelliottia_amnigena_S43_bc43__testmultiplegenomes.RAST.CDS.4048 or Lelliottia_amnigena_S43_bc43__testmultiplegenomes.RAST.CDS.4049.
- Glycerol 3-phosphate + Stearoyl-CoA (n-C18:0CoA) → 1-octadecanoyl-sn-glycerol 3-phosphate + CoA in the cytosol. Stearoyl-glycerol-3-phosphate O-acyltransferase, encoded by (Lelliottia_amnigena_S43_bc43__testmultiplegenomes.RAST.CDS.215 or Lelliottia_amnigena_S43_bc43__testmultiplegenomes.RAST.CDS.216) or Lelliottia_amnigena_S43_bc43__testmultiplegenomes.RAST.CDS.3836.
- Glycerol 3-phosphate + Tetradecanoyl-CoA (n-C14:0CoA) ⇌ 1-tetradecanoyl-sn-glycerol 3-phosphate + CoA in the cytosol. Tetradecanoyl-CoA(myristoyl)-glycerol-3-phosphate O-acyltransferase, encoded by (Lelliottia_amnigena_S43_bc43__testmultiplegenomes.RAST.CDS.216 or Lelliottia_amnigena_S43_bc43__testmultiplegenomes.RAST.CDS.215) or Lelliottia_amnigena_S43_bc43__testmultiplegenomes.RAST.CDS.3836.
- dTDP-4-dehydro-6-deoxy-alpha-D-glucose(2-) + L-glutamate → 2-Oxoglutarate + dTDP-4-amino-4,6-dideoxy-D-galactose in the cytosol. dTDP-4-amino-4,6-dideoxy-D-glucose transaminase (EC 2.6.1.59), encoded by Lelliottia_amnigena_S43_bc43__testmultiplegenomes.RAST.CDS.4869.
- Acetyl-CoA + dTDP-4-amino-4,6-dideoxy-D-galactose → CoA + dTDP-4-acetamido-4,6-dideoxy-D-galactose + H+ in the cytosol. dTDP-4-amino-4,6-dideoxy-D-glucose acetyltransferase (EC 2.3.1.210), encoded by Lelliottia_amnigena_S43_bc43__testmultiplegenomes.RAST.CDS.4870.
- dTDP-4-dehydro-6-deoxy-alpha-D-glucose(2-) → dTDP-4-dehydro-6-deoxy-L-mannose(2-) in the cytosol. DTDP-4-Dehydrorhamnose 3, 5-Epimerase (EC 5.1.3.13), no gene assigned.
- GDP-L-rhamnose + NADP+ ⇌ GDP-4-oxo-L-rhamnose + H+ + NADPH in the cytosol. dTDP-6-deoxy-L-mannose:NADP+ 4-oxidoreductase, encoded by Lelliottia_amnigena_S43_bc43__testmultiplegenomes.RAST.CDS.1035.
- Myristoyllipoteichoic acid (n=24), linked, unsubstituted + 24 UDP-N-acetyl-alpha-D-glucosamine(2-) ⇌ 24 H+ + Myristoyllipoteichoic acid (n=24), linked, N-acetyl-D-glucosamine + 24 UDP in the cytosol. myristoyl-lipoteichoic acid synthesis (n=24), linked, N-acetylglucosamine substituted, encoded by Lelliottia_amnigena_S43_bc43__testmultiplegenomes.RAST.CDS.4876.
- Palmitoyllipoteichoic acid (n=24), linked, unsubstituted + 24 UDP-N-acetyl-alpha-D-glucosamine(2-) ⇌ 24 H+ + Palmitoyllipoteichoic acid (n=24), linked, N-acetyl-D-glucosamine + 24 UDP in the cytosol. palmitoyl-lipoteichoic acid synthesis (n=24), linked, N-acetylglucosamine substituted, encoded by Lelliottia_amnigena_S43_bc43__testmultiplegenomes.RAST.CDS.4876.
- Stearoyllipoteichoic acid (n=24), linked, unsubstituted + 24 UDP-N-acetyl-alpha-D-glucosamine(2-) ⇌ 24 H+ + Stearoyllipoteichoic acid (n=24), linked, N-acetyl-D-glucosamine + 24 UDP in the cytosol. stearoyl-lipoteichoic acid synthesis (n=24), linked, N-acetylglucosamine substituted, encoded by Lelliottia_amnigena_S43_bc43__testmultiplegenomes.RAST.CDS.4876.
- Anteisopentadecanoyllipoteichoic acid (n=24), linked, unsubstituted + 24 UDP-N-acetyl-alpha-D-glucosamine(2-) ⇌ Anteisopentadecanoyllipoteichoic acid (n=24), linked, N-acetyl-D-glucosamine + 24 H+ + 24 UDP in the cytosol. anteisopentadecanoyl-lipoteichoic acid synthesis (n=24), linked, N-acetylglucosamine substituted, encoded by Lelliottia_amnigena_S43_bc43__testmultiplegenomes.RAST.CDS.4876.
- Isotetradecanoyllipoteichoic acid (n=24), linked, unsubstituted + 24 UDP-N-acetyl-alpha-D-glucosamine(2-) ⇌ 24 H+ + Isotetradecanoyllipoteichoic acid (n=24), linked, N-acetyl-D-glucosamine + 24 UDP in the cytosol. isotetradecanoyl-lipoteichoic acid synthesis (n=24), linked, N-acetylglucosamine substituted, encoded by Lelliottia_amnigena_S43_bc43__testmultiplegenomes.RAST.CDS.4876.
- Isopentadecanoyllipoteichoic acid (n=24), linked, unsubstituted + 24 UDP-N-acetyl-alpha-D-glucosamine(2-) ⇌ 24 H+ + Isopentadecanoyllipoteichoic acid (n=24), linked, N-acetyl-D-glucosamine + 24 UDP in the cytosol. isopentadecanoyl-lipoteichoic acid synthesis (n=24), linked, N-acetylglucosamine substituted, encoded by Lelliottia_amnigena_S43_bc43__testmultiplegenomes.RAST.CDS.4876.
- Isohexadecanoyllipoteichoic acid (n=24), linked, unsubstituted + 24 UDP-N-acetyl-alpha-D-glucosamine(2-) ⇌ 24 H+ + Isohexadecanoyllipoteichoic acid (n=24), linked, N-acetyl-D-glucosamine + 24 UDP in the cytosol. isohexadecanoyl-lipoteichoic acid synthesis (n=24), linked, N-acetylglucosamine substituted, encoded by Lelliottia_amnigena_S43_bc43__testmultiplegenomes.RAST.CDS.4876.
- D-Alanyl-D-alanine + ATP + UDP-N-acetylmuramoyl-L-alanyl-gamma-D-glutamyl-L-lysine ⇌ ADP + H+ + phosphate + UDP-N-acetylmuramoyl-L-alanyl-gamma-D-glutamyl-L-lysyl-D-alanyl-D-alanine in the cytosol. UDP-N-acetylmuramoyl-L-alanyl-D-glutamyl-L-lysine:alanyl-D-alanine, encoded by Lelliottia_amnigena_S43_bc43__testmultiplegenomes.RAST.CDS.5669 or Lelliottia_amnigena_S43_bc43__testmultiplegenomes.RAST.CDS.5671 or Lelliottia_amnigena_S43_bc43__testmultiplegenomes.RAST.CDS.5670.
- H+ + NADPH + UDP-N-acetyl-3-O-(1-carboxyvinyl)-D-glucosamine → NADP+ + UDP-N-acetylmuramate in the cytosol. UDP-N-acetylenolpyruvoylglucosamine reductase (EC 1.3.1.98), encoded by Lelliottia_amnigena_S43_bc43__testmultiplegenomes.RAST.CDS.4753 or Lelliottia_amnigena_S43_bc43__testmultiplegenomes.RAST.CDS.4754.
- L-alanine + ATP + UDP-N-acetylmuramate → ADP + H+ + phosphate + UDP-N-acetylmuramoyl-L-alanine in the cytosol. UDP-N-acetylmuramoyl-L-alanine synthetase (EC 6.3.2.8), encoded by Lelliottia_amnigena_S43_bc43__testmultiplegenomes.RAST.CDS.5689 or Lelliottia_amnigena_S43_bc43__testmultiplegenomes.RAST.CDS.5688.
- ATP + D-Glutamate + UDP-N-acetylmuramoyl-L-alanine → ADP + H+ + phosphate + UDP-N-acetylmuramoyl-L-alanyl-D-glutamate in the cytosol. UDP-N-acetylmuramoyl-L-alanyl-D-glutamate synthetase (EC 6.3.2.9), encoded by Lelliottia_amnigena_S43_bc43__testmultiplegenomes.RAST.CDS.5680 or Lelliottia_amnigena_S43_bc43__testmultiplegenomes.RAST.CDS.5681 or Lelliottia_amnigena_S43_bc43__testmultiplegenomes.RAST.CDS.5679 or Lelliottia_amnigena_S43_bc43__testmultiplegenomes.RAST.CDS.5678.
- meso-2,6-Diaminoheptanedioate + ATP + UDP-N-acetylmuramoyl-L-alanyl-D-glutamate → ADP + H+ + phosphate + UDP-N-acetylmuramoyl-L-alanyl-D-gamma-glutamyl-meso-2,6-diaminopimelate in the cytosol. UDP-N-acetylmuramoyl-L-alanyl-D-glutamyl-meso-2,6-diaminopimelate synthetase (EC 6.3.2.13), encoded by Lelliottia_amnigena_S43_bc43__testmultiplegenomes.RAST.CDS.5664 or Lelliottia_amnigena_S43_bc43__testmultiplegenomes.RAST.CDS.5666 or Lelliottia_amnigena_S43_bc43__testmultiplegenomes.RAST.CDS.5665 or Lelliottia_amnigena_S43_bc43__testmultiplegenomes.RAST.CDS.5667 or Lelliottia_amnigena_S43_bc43__testmultiplegenomes.RAST.CDS.5668.
- 2-Octaprenyl-6-methoxy-1,4-benzoquinone + S-Adenosyl-L-methionine → 2-Octaprenyl-3-methyl-6-methoxy-1,4-benzoquinone + S-Adenosyl-L-homocysteine + H+ in the cytosol. URFGTT (EC 2.1.1.163, 2.1.1.201), encoded by Lelliottia_amnigena_S43_bc43__testmultiplegenomes.RAST.CDS.4786.

Genes: Lelliottia_amnigena_S43_bc43__testmultiplegenomes.RAST.CDS.4867, Lelliottia_amnigena_S43_bc43__testmultiplegenomes.RAST.CDS.4876, Lelliottia_amnigena_S43_bc43__testmultiplegenomes.RAST.CDS.2842, Lelliottia_amnigena_S43_bc43__testmultiplegenomes.RAST.CDS.2843, Lelliottia_amnigena_S43_bc43__testmultiplegenomes.RAST.CDS.2841, Lelliottia_amnigena_S43_bc43__testmultiplegenomes.RAST.CDS.4864, Lelliottia_amnigena_S43_bc43__testmultiplegenomes.RAST.CDS.4865, Lelliottia_amnigena_S43_bc43__testmultiplegenomes.RAST.CDS.6887, Lelliottia_amnigena_S43_bc43__testmultiplegenomes.RAST.CDS.5726, Lelliottia_amnigena_S43_bc43__testmultiplegenomes.RAST.CDS.5727, Lelliottia_amnigena_S43_bc43__testmultiplegenomes.RAST.CDS.2663, Lelliottia_amnigena_S43_bc43__testmultiplegenomes.RAST.CDS.3289, Lelliottia_amnigena_S43_bc43__testmultiplegenomes.RAST.CDS.2662, Lelliottia_amnigena_S43_bc43__testmultiplegenomes.RAST.CDS.66, Lelliottia_amnigena_S43_bc43__testmultiplegenomes.RAST.CDS.1994, Lelliottia_amnigena_S43_bc43__testmultiplegenomes.RAST.CDS.1993, Lelliottia_amnigena_S43_bc43__testmultiplegenomes.RAST.CDS.6531, Lelliottia_amnigena_S43_bc43__testmultiplegenomes.RAST.CDS.6533, Lelliottia_amnigena_S43_bc43__testmultiplegenomes.RAST.CDS.6532, Lelliottia_amnigena_S43_bc43__testmultiplegenomes.RAST.CDS.6534, Lelliottia_amnigena_S43_bc43__testmultiplegenomes.RAST.CDS.7728, Lelliottia_amnigena_S43_bc43__testmultiplegenomes.RAST.CDS.7729, Lelliottia_amnigena_S43_bc43__testmultiplegenomes.RAST.CDS.5090, Lelliottia_amnigena_S43_bc43__testmultiplegenomes.RAST.CDS.5026, Lelliottia_amnigena_S43_bc43__testmultiplegenomes.RAST.CDS.5027, Lelliottia_amnigena_S43_bc43__testmultiplegenomes.RAST.CDS.215, Lelliottia_amnigena_S43_bc43__testmultiplegenomes.RAST.CDS.216, Lelliottia_amnigena_S43_bc43__testmultiplegenomes.RAST.CDS.3836, Lelliottia_amnigena_S43_bc43__testmultiplegenomes.RAST.CDS.4061, Lelliottia_amnigena_S43_bc43__testmultiplegenomes.RAST.CDS.985, Lelliottia_amnigena_S43_bc43__testmultiplegenomes.RAST.CDS.6849, Lelliottia_amnigena_S43_bc43__testmultiplegenomes.RAST.CDS.6497, Lelliottia_amnigena_S43_bc43__testmultiplegenomes.RAST.CDS.4062, Lelliottia_amnigena_S43_bc43__testmultiplegenomes.RAST.CDS.6848, Lelliottia_amnigena_S43_bc43__testmultiplegenomes.RAST.CDS.4063, Lelliottia_amnigena_S43_bc43__testmultiplegenomes.RAST.CDS.984, Lelliottia_amnigena_S43_bc43__testmultiplegenomes.RAST.CDS.5673, Lelliottia_amnigena_S43_bc43__testmultiplegenomes.RAST.CDS.5677, Lelliottia_amnigena_S43_bc43__testmultiplegenomes.RAST.CDS.5674, Lelliottia_amnigena_S43_bc43__testmultiplegenomes.RAST.CDS.5672, Lelliottia_amnigena_S43_bc43__testmultiplegenomes.RAST.CDS.5675, Lelliottia_amnigena_S43_bc43__testmultiplegenomes.RAST.CDS.5676, Lelliottia_amnigena_S43_bc43__testmultiplegenomes.RAST.CDS.5805, Lelliottia_amnigena_S43_bc43__testmultiplegenomes.RAST.CDS.5808, Lelliottia_amnigena_S43_bc43__testmultiplegenomes.RAST.CDS.4425, Lelliottia_amnigena_S43_bc43__testmultiplegenomes.RAST.CDS.5809, Lelliottia_amnigena_S43_bc43__testmultiplegenomes.RAST.CDS.5811, Lelliottia_amnigena_S43_bc43__testmultiplegenomes.RAST.CDS.5810, Lelliottia_amnigena_S43_bc43__testmultiplegenomes.RAST.CDS.5812, Lelliottia_amnigena_S43_bc43__testmultiplegenomes.RAST.CDS.5813, Lelliottia_amnigena_S43_bc43__testmultiplegenomes.RAST.CDS.5807, Lelliottia_amnigena_S43_bc43__testmultiplegenomes.RAST.CDS.5806, Lelliottia_amnigena_S43_bc43__testmultiplegenomes.RAST.CDS.4424, Lelliottia_amnigena_S43_bc43__testmultiplegenomes.RAST.CDS.4046, Lelliottia_amnigena_S43_bc43__testmultiplegenomes.RAST.CDS.4047, Lelliottia_amnigena_S43_bc43__testmultiplegenomes.RAST.CDS.4048, Lelliottia_amnigena_S43_bc43__testmultiplegenomes.RAST.CDS.4049, Lelliottia_amnigena_S43_bc43__testmultiplegenomes.RAST.CDS.4870, Lelliottia_amnigena_S43_bc43__testmultiplegenomes.RAST.CDS.4869, Lelliottia_amnigena_S43_bc43__testmultiplegenomes.RAST.CDS.1035, Lelliottia_amnigena_S43_bc43__testmultiplegenomes.RAST.CDS.5664, Lelliottia_amnigena_S43_bc43__testmultiplegenomes.RAST.CDS.5666, Lelliottia_amnigena_S43_bc43__testmultiplegenomes.RAST.CDS.5665, Lelliottia_amnigena_S43_bc43__testmultiplegenomes.RAST.CDS.5667, Lelliottia_amnigena_S43_bc43__testmultiplegenomes.RAST.CDS.5668, Lelliottia_amnigena_S43_bc43__testmultiplegenomes.RAST.CDS.5669, Lelliottia_amnigena_S43_bc43__testmultiplegenomes.RAST.CDS.5671, Lelliottia_amnigena_S43_bc43__testmultiplegenomes.RAST.CDS.5670, Lelliottia_amnigena_S43_bc43__testmultiplegenomes.RAST.CDS.5684, Lelliottia_amnigena_S43_bc43__testmultiplegenomes.RAST.CDS.5687, Lelliottia_amnigena_S43_bc43__testmultiplegenomes.RAST.CDS.5686, Lelliottia_amnigena_S43_bc43__testmultiplegenomes.RAST.CDS.5685, Lelliottia_amnigena_S43_bc43__testmultiplegenomes.RAST.CDS.5680, Lelliottia_amnigena_S43_bc43__testmultiplegenomes.RAST.CDS.5681, Lelliottia_amnigena_S43_bc43__testmultiplegenomes.RAST.CDS.5679, Lelliottia_amnigena_S43_bc43__testmultiplegenomes.RAST.CDS.5678, Lelliottia_amnigena_S43_bc43__testmultiplegenomes.RAST.CDS.5689, Lelliottia_amnigena_S43_bc43__testmultiplegenomes.RAST.CDS.5688, Lelliottia_amnigena_S43_bc43__testmultiplegenomes.RAST.CDS.4753, Lelliottia_amnigena_S43_bc43__testmultiplegenomes.RAST.CDS.4754, Lelliottia_amnigena_S43_bc43__testmultiplegenomes.RAST.CDS.3834, Lelliottia_amnigena_S43_bc43__testmultiplegenomes.RAST.CDS.2375, Lelliottia_amnigena_S43_bc43__testmultiplegenomes.RAST.CDS.2373, Lelliottia_amnigena_S43_bc43__testmultiplegenomes.RAST.CDS.2374, Lelliottia_amnigena_S43_bc43__testmultiplegenomes.RAST.CDS.5275, Lelliottia_amnigena_S43_bc43__testmultiplegenomes.RAST.CDS.5273, Lelliottia_amnigena_S43_bc43__testmultiplegenomes.RAST.CDS.5272, Lelliottia_amnigena_S43_bc43__testmultiplegenomes.RAST.CDS.5274, Lelliottia_amnigena_S43_bc43__testmultiplegenomes.RAST.CDS.4786